Glutathione biosynthesis in Candidatus Contendobacter odensis Run_B_J11

Class: Sulfur metabolism. Proteins placed by automatic annotation (unreviewed entries).

Sub-pathway: glutathione from L-cysteine and L-glutamate
Step 1 of 2: glutamate--cysteine ligase (EC 6.3.2.2). Genes: gshA (BN874_2010004, A0A7U7GC25)
  L-cysteine + L-glutamate + ATP = gamma-L-glutamyl-L-cysteine + ADP + phosphate + H(+) [RHEA:13285]
Step 2 of 2: glutathione synthase (EC 6.3.2.3). Genes: gshB (BN874_290025, A0A7U7J373)
  gamma-L-glutamyl-L-cysteine + glycine + ATP = glutathione + ADP + phosphate + H(+) [RHEA:13557]
